Organism: Chlorobium phaeobacteroides DSM 266. Proteins placed by automatic annotation (unreviewed entries).

Member: coproporphyrin ferrochelatase (EC 4.99.1.9). Genes: Cpha266_0481 (A1BDR1), Cpha266_0958 (A1BF29)
  Fe-coproporphyrin III + 2 H(+) = coproporphyrin III + Fe(2+) [RHEA:49572]

Pathway: protoheme biosynthesis (porphyrin-containing compound metabolism) in Chlorobium phaeobacteroides DSM 266.
